Organism: Ruegeria atlantica. Proteins placed by automatic annotation (unreviewed entries).

Sub-pathway: D-glyceraldehyde 3-phosphate and glycerone phosphate from D-glucose
Step 2 of 4: glucose-6-phosphate isomerase (EC 5.3.1.9). Genes: pgi (RUM4293_00566, A0A0P1EIP4)
  alpha-D-glucose 6-phosphate = beta-D-fructose 6-phosphate [RHEA:11816]

Sub-pathway: D-glyceraldehyde 3-phosphate from glycerone phosphate
Step 1 of 1: triose-phosphate isomerase (EC 5.3.1.1). Genes: tpiA (RUM4293_00231, A0A0P1E0U1)
  D-glyceraldehyde 3-phosphate = dihydroxyacetone phosphate [RHEA:18585]

Sub-pathway: pyruvate from D-glyceraldehyde 3-phosphate
Step 2 of 5: phosphoglycerate kinase (EC 2.7.2.3). Genes: pgk (RUM4293_02911, A0A0P1E7W9)
  (2R)-3-phosphoglycerate + ATP = (2R)-3-phospho-glyceroyl phosphate + ADP [RHEA:14801]
Step 3 of 5: phosphoglycerate mutase (2,3-diphosphoglycerate-dependent) (EC 5.4.2.11); phosphoglycerate mutase (2,3-diphosphoglycerate-independent) (EC 5.4.2.12). Genes: gpmI (RUM4293_00851, A0A0P1E1N1)
  (2R)-2-phosphoglycerate = (2R)-3-phosphoglycerate [RHEA:15901]
Step 4 of 5: phosphopyruvate hydratase (EC 4.2.1.11). Genes: eno (RUM4293_00678, A0A0P1E4A3)
  (2R)-2-phosphoglycerate = phosphoenolpyruvate + H2O [RHEA:10164]
Step 5 of 5: pyruvate kinase (EC 2.7.1.40). Genes: ttuE (RUM4293_02217, A0A0N7LNT6)
  pyruvate + ATP = phosphoenolpyruvate + ADP + H(+) [RHEA:18157]

Not placed at a step:
Other members. Genes: fda (RUM4293_00296, A0A0P1EN37)

Pathway: glycolysis (carbohydrate degradation) in Ruegeria atlantica.
